Sec pathway in Klebsiella variicola 342

Genome GCF_000019565.1 (Gammaproteobacteria); 8 of 9 orthologous groups present.

- SecA, Preprotein translocase subunit SecA (COG0653): KPK_RS21990 (WP_012542851.1, 901 aa)
- SecB, Preprotein translocase subunit SecB (COG1952): KPK_RS00700 (WP_002922428.1, 155 aa)
- SecE, Preprotein translocase subunit SecE (COG0690): KPK_RS25215 (WP_002883772.1, 127 aa)
- SecG, Protein translocase subunit SecG (COG1314): KPK_RS02625 (WP_002918369.1, 109 aa)
- SecY, Preprotein translocase subunit SecY (COG0201): KPK_RS02045 (WP_008807050.1, 443 aa)
- Srp, Signal recognition particle GTPase Srp/Ffh (COG0541): KPK_RS05745 (WP_002914152.1, 454 aa)
- FtsY, Signal recognition particle GTPase FtsY (COG0552): KPK_RS01395 (WP_012540382.1, 507 aa)
- YidC, Membrane protein insertase Oxa1/YidC/SpoIIIJ (COG0706): KPK_RS26445 (WP_012543313.1, 548 aa)
Not found in this genome: Oxa1 (COG1422)
